# Fatty acid degradation - Allostella sp. ATCC 35155
KEGG pathway stel00071
Organism: Allostella sp. ATCC 35155 (Prokaryotes > Bacteria > Alphaproteobacteria > Allostella)
Derived from the reference map by orthology, which does not show that the pathway is active here.
Class: Metabolism > Lipid metabolism

beta-Oxidation (module M00087, complete in this genome)
Step 1: Palmitoyl-CoA => trans-Hexadec-2-enoyl-CoA. Palmitoyl-CoA + FAD <=> trans-Hexadec-2-enoyl-CoA + FADH2 (R01279, EC 1.3.8.7). Catalysed by acyl-CoA dehydrogenase: STAQ_36050, STAQ_04690, fadE2 (STAQ_14440), STAQ_27170.
Step 2: trans-Hexadec-2-enoyl-CoA <=> (S)-3-Hydroxyhexadecanoyl-CoA. (S)-3-Hydroxyhexadecanoyl-CoA <=> trans-Hexadec-2-enoyl-CoA + H2O (R04738, EC 4.2.1.17). Catalysed by enoyl-CoA hydratase: STAQ_50570.
Step 3: (S)-3-Hydroxyhexadecanoyl-CoA <=> 3-Oxopalmitoyl-CoA. (S)-3-Hydroxyhexadecanoyl-CoA + NAD+ <=> 3-Oxopalmitoyl-CoA + NADH + H+ (R04737, EC 1.1.1.35). Catalysed by 3-hydroxyacyl-CoA dehydrogenase: STAQ_09190, STAQ_14280.
Step 4: 3-Oxopalmitoyl-CoA <=> Tetradecanoyl-CoA + Acetyl-CoA. Tetradecanoyl-CoA + Acetyl-CoA <=> CoA + 3-Oxopalmitoyl-CoA (R03991, EC 2.3.1.16). Catalysed by acetyl-CoA acyltransferase: STAQ_14270.
Step 5: Tetradecanoyl-CoA => trans-Tetradec-2-enoyl-CoA. Tetradecanoyl-CoA + FAD <=> trans-Tetradec-2-enoyl-CoA + FADH2 (R03990, EC 1.3.8.7). Catalysed by acyl-CoA dehydrogenase: STAQ_36050, STAQ_04690, fadE2, STAQ_27170.
Step 6: trans-Tetradec-2-enoyl-CoA <=> (S)-3-Hydroxytetradecanoyl-CoA. (S)-3-Hydroxytetradecanoyl-CoA <=> trans-Tetradec-2-enoyl-CoA + H2O (R04740, EC 4.2.1.17). Catalysed by enoyl-CoA hydratase: STAQ_50570.
Step 7: (S)-3-Hydroxytetradecanoyl-CoA <=> 3-Oxotetradecanoyl-CoA. (S)-3-Hydroxytetradecanoyl-CoA + NAD+ <=> 3-Oxotetradecanoyl-CoA + NADH (R04739, EC 1.1.1.35). Catalysed by 3-hydroxyacyl-CoA dehydrogenase: STAQ_09190, STAQ_14280.
Step 8: 3-Oxotetradecanoyl-CoA <=> Lauroyl-CoA + Acetyl-CoA. Lauroyl-CoA + Acetyl-CoA <=> CoA + 3-Oxotetradecanoyl-CoA (R03858, EC 2.3.1.16). Catalysed by acetyl-CoA acyltransferase: STAQ_14270.
Step 9: Lauroyl-CoA => 2-trans-Dodecenoyl-CoA. Lauroyl-CoA + FAD <=> 2-trans-Dodecenoyl-CoA + FADH2 (R03857, EC 1.3.8.7). Catalysed by acyl-CoA dehydrogenase: STAQ_36050, STAQ_04690, fadE2, STAQ_27170.
Step 10: 2-trans-Dodecenoyl-CoA <=> (S)-3-Hydroxydodecanoyl-CoA. (S)-3-Hydroxydodecanoyl-CoA <=> 2-trans-Dodecenoyl-CoA + H2O (R04170, EC 4.2.1.17). Catalysed by enoyl-CoA hydratase: STAQ_50570.
Step 11: (S)-3-Hydroxydodecanoyl-CoA <=> 3-Oxododecanoyl-CoA. (S)-3-Hydroxydodecanoyl-CoA + NAD+ <=> 3-Oxododecanoyl-CoA + NADH + H+ (R04741, EC 1.1.1.35). Catalysed by 3-hydroxyacyl-CoA dehydrogenase: STAQ_09190, STAQ_14280.
Step 12: 3-Oxododecanoyl-CoA <=> Decanoyl-CoA + Acetyl-CoA. Decanoyl-CoA + Acetyl-CoA <=> CoA + 3-Oxododecanoyl-CoA (R04742, EC 2.3.1.16). Catalysed by acetyl-CoA acyltransferase: STAQ_14270.
Step 13: Decanoyl-CoA => trans-Dec-2-enoyl-CoA. Decanoyl-CoA + FAD <=> trans-Dec-2-enoyl-CoA + FADH2 (R04754, EC 1.3.8.7). Catalysed by acyl-CoA dehydrogenase: STAQ_36050, STAQ_04690, fadE2, STAQ_27170.
Step 14: trans-Dec-2-enoyl-CoA <=> (S)-Hydroxydecanoyl-CoA. (S)-Hydroxydecanoyl-CoA <=> trans-Dec-2-enoyl-CoA + H2O (R04744, EC 4.2.1.17). Catalysed by enoyl-CoA hydratase: STAQ_50570.
Step 15: (S)-Hydroxydecanoyl-CoA <=> 3-Oxodecanoyl-CoA. (S)-Hydroxydecanoyl-CoA + NAD+ <=> 3-Oxodecanoyl-CoA + NADH + H+ (R04743, EC 1.1.1.35). Catalysed by 3-hydroxyacyl-CoA dehydrogenase: STAQ_09190, STAQ_14280.
Step 16: 3-Oxodecanoyl-CoA <=> Octanoyl-CoA + Acetyl-CoA. Octanoyl-CoA + Acetyl-CoA <=> CoA + 3-Oxodecanoyl-CoA (R03778, EC 2.3.1.16). Catalysed by acetyl-CoA acyltransferase: STAQ_14270.
Step 17: Octanoyl-CoA => trans-Oct-2-enoyl-CoA. Octanoyl-CoA + FAD <=> trans-Oct-2-enoyl-CoA + FADH2 (R03777, EC 1.3.8.7). Catalysed by acyl-CoA dehydrogenase: STAQ_36050, STAQ_04690, fadE2, STAQ_27170.
Step 18: trans-Oct-2-enoyl-CoA <=> (S)-3-Hydroxyoctanoyl-CoA. (S)-3-Hydroxyoctanoyl-CoA <=> trans-Oct-2-enoyl-CoA + H2O (R04746, EC 4.2.1.17). Catalysed by enoyl-CoA hydratase: STAQ_50570.
Step 19: (S)-3-Hydroxyoctanoyl-CoA <=> 3-Oxooctanoyl-CoA. (S)-3-Hydroxyoctanoyl-CoA + NAD+ <=> 3-Oxooctanoyl-CoA + NADH + H+ (R04745, EC 1.1.1.35). Catalysed by 3-hydroxyacyl-CoA dehydrogenase: STAQ_09190, STAQ_14280.
Step 20: 3-Oxooctanoyl-CoA <=> Hexanoyl-CoA + Acetyl-CoA. Hexanoyl-CoA + Acetyl-CoA <=> CoA + 3-Oxooctanoyl-CoA (R04747, EC 2.3.1.16). Catalysed by acetyl-CoA acyltransferase: STAQ_14270.
Step 21: Hexanoyl-CoA => trans-Hex-2-enoyl-CoA. Hexanoyl-CoA + FAD <=> trans-Hex-2-enoyl-CoA + FADH2 (R04751, EC 1.3.8.1, 1.3.8.7). Catalysed by butyryl-CoA dehydrogenase: STAQ_36110, mmgC (STAQ_08420); acyl-CoA dehydrogenase: STAQ_36050, STAQ_04690, fadE2, STAQ_27170.
Step 22: trans-Hex-2-enoyl-CoA <=> (S)-Hydroxyhexanoyl-CoA. (S)-Hydroxyhexanoyl-CoA <=> trans-Hex-2-enoyl-CoA + H2O (R04749, EC 4.2.1.17). Catalysed by enoyl-CoA hydratase: STAQ_50570.
Step 23: (S)-Hydroxyhexanoyl-CoA <=> 3-Oxohexanoyl-CoA. (S)-Hydroxyhexanoyl-CoA + NAD+ <=> 3-Oxohexanoyl-CoA + NADH + H+ (R04748, EC 1.1.1.35). Catalysed by 3-hydroxyacyl-CoA dehydrogenase: STAQ_09190, STAQ_14280.
Step 24: 3-Oxohexanoyl-CoA <=> Butanoyl-CoA + Acetyl-CoA. Acetyl-CoA + Butanoyl-CoA <=> CoA + 3-Oxohexanoyl-CoA (R01177, EC 2.3.1.16, 2.3.1.9). Catalysed by acetyl-CoA C-acetyltransferase: STAQ_44420, STAQ_14270, STAQ_19490, STAQ_32100.
Step 25: Butanoyl-CoA => Crotonoyl-CoA. Butanoyl-CoA + FAD <=> FADH2 + Crotonoyl-CoA (R01175, EC 1.3.8.1, 1.3.8.7). Catalysed by butyryl-CoA dehydrogenase: STAQ_36110, mmgC; acyl-CoA dehydrogenase: STAQ_36050, STAQ_04690, fadE2, STAQ_27170.
Step 26: Crotonoyl-CoA <=> (S)-3-Hydroxybutanoyl-CoA. (S)-3-Hydroxybutanoyl-CoA <=> Crotonoyl-CoA + H2O (R03026, EC 4.2.1.17). Catalysed by enoyl-CoA hydratase: STAQ_50570.
Step 27: (S)-3-Hydroxybutanoyl-CoA <=> Acetoacetyl-CoA. (S)-3-Hydroxybutanoyl-CoA + NAD+ <=> Acetoacetyl-CoA + NADH + H+ (R01975, EC 1.1.1.35). Catalysed by 3-hydroxyacyl-CoA dehydrogenase: STAQ_09190, STAQ_14280.
Step 28: Acetoacetyl-CoA <=> Acetyl-CoA. 2 Acetyl-CoA <=> CoA + Acetoacetyl-CoA (R00238, EC 2.3.1.16, 2.3.1.9). Catalysed by acetyl-CoA C-acetyltransferase: STAQ_44420, STAQ_14270, STAQ_19490, STAQ_32100.

Further reactions
- Hexadecanoic acid <=> Palmitoyl-CoA. ATP + Hexadecanoic acid + CoA <=> AMP + Palmitoyl-CoA + Diphosphate (R01280, EC 6.2.1.3). Catalysed by long-chain-fatty-acid---CoA ligase: STAQ_38280, STAQ_43740, STAQ_01270, STAQ_05360, STAQ_13670.
- Glutaryl-CoA => Crotonoyl-CoA. Glutaryl-CoA + FAD <=> FADH2 + Crotonoyl-CoA + CO2 (R02487, EC 1.3.8.6). Catalysed by glutaryl-CoA dehydrogenase: STAQ_21980.
- Primary alcohol <=> Aldehyde. Primary alcohol + NAD+ <=> Aldehyde + NADH + H+ (R00623, EC 1.1.1.1). Catalysed by alcohol dehydrogenase: STAQ_45790; S-(hydroxymethyl)glutathione dehydrogenase / alcohol dehydrogenase: STAQ_20130, STAQ_26560; alcohol dehydrogenase, propanol-preferring: STAQ_38610.
- Aldehyde <=> Fatty acid. Aldehyde + NAD+ + H2O <=> Fatty acid + NADH + H+ (R00631, EC 1.2.1.3). Catalysed by aldehyde dehydrogenase (NAD+): STAQ_15200, STAQ_21880.

Modules complete in this genome
- beta-Oxidation, acyl-CoA synthesis (M00086)
- beta-Oxidation (M00087)
